One subsystem of AGORA2 Alkaliphilus transvaalensis ATCC 700919, a genome-scale metabolic model of Alkaliphilus transvaalensis ATCC 700919, version 2.01: 11 reactions and 10 genes.

1. 3,4-Dihydroxy-2-butanone-4-phosphate synthase, EC 4.1.99.12
   D-ribulose 5-phosphate(2-) => 3,4-dihydroxy-2-butanone 4-phosphate + Formate + H+  (cytosol)
   Genes: T335_RS0110545 and T335_RS0110545

2. riboflavin synthase, EC 2.5.1.9
   4-(1-D-Ribitylamino)-5-aminouracil + 3,4-dihydroxy-2-butanone 4-phosphate => 6,7-Dimethyl-8-(1-D-ribityl)lumazine + 2 H2O + phosphate  (cytosol)
   Genes: T335_RS0110540

3. riboflavin synthase, EC 2.5.1.9
   2 6,7-Dimethyl-8-(1-D-ribityl)lumazine => 4-(1-D-Ribitylamino)-5-aminouracil + Riboflavin  (cytosol)
   Genes: T335_RS0110550

4. Riboflavin Kinase, EC 2.7.1.26
   ATP + Riboflavin => ADP + FMN + H+  (cytosol)
   Genes: T335_RS0101965 and T335_RS0101965

5. FMN Adenylyltransferase, EC 2.7.7.2
   ATP + FMN + H+ => FAD + Diphosphate  (cytosol)
   Genes: T335_RS0101965 and T335_RS0101965

6. Ferroxidase, EC 1.16.3.1
   4 Fe2+ + 4 H+ + O2 => 4 Fe3+ + 2 H2O  (cytosol)
   Genes: T335_RS0115000

7. GTP cyclohydrolase II, EC 3.5.4.25
   GTP + 3 H2O => 2,5-Diamino-6-hydroxy-4-(5-phosphoribosylamino)-pyrimidine + Formate + 2 H+ + Diphosphate  (cytosol)
   Genes: T335_RS0110545

8. diaminohydroxyphosphoribosylaminopyrimidine deaminase, EC 3.5.4.26
   2,5-Diamino-6-hydroxy-4-(5-phosphoribosylamino)-pyrimidine + H2O + H+ => 5-Amino-6-(5-phosphoribosylamino)uracil + Ammonium  (cytosol)
   Genes: T335_RS0110555 and T335_RS0110555

9. 5-amino-6-(5-phosphoribosylamino)uracil reductase, EC 1.1.1.193
   5-Amino-6-(5-phosphoribosylamino)uracil + H+ + NADPH => 5-Amino-6-(5-phosphoribitylamino)uracil + NADP+  (cytosol)
   Genes: T335_RS0110555

10. GTP diphosphokinase, EC 2.7.6.5
   ATP + GTP => AMP + Guanosine 3-diphosphate 5-triphosphate + H+  (cytosol)
   Genes: T335_RS0100355 or T335_RS0117870

11. 5-Nucleotidase (dTMP), EC 3.1.3.35, 3.1.3.5, 3.1.3.89
   H2O + NMN => phosphate + N-Ribosylnicotinamide  (cytosol)
   Genes: T335_RS0104815 or T335_RS21635

Genes: T335_RS0110555, T335_RS0110545, T335_RS0115000, T335_RS0101965, T335_RS0100355, T335_RS0117870, T335_RS0104815, T335_RS21635, T335_RS0110540, T335_RS0110550

Subsystem: Vitamin B2 metabolism